# Multi-process regulation > Programmed Cell Death (PCD) system > PCD regulatory factor (ILP)

Organism: Trochodendron aralioides
Source: MapMan bin assignment (PLAZA 5.0)

Genes assigned to this bin (3):
- TAR622G0712
- TAR627G0134
- TAR629G1494

Identifier: 27.2.10
Parent bin: Multi-process regulation > Programmed Cell Death (PCD) system
